MapMan bin: External stimuli response > pathogen > effector-triggered immunity (ETI) network > EDS1-PAD4/SAG101 signalling heterodimers > component EDS1
Species: Oryza sativa ssp. japonica
Database: MapMan bin assignment (PLAZA 5.0)
Identifier: 26.9.2.4.1
Parent bin: External stimuli response > pathogen > effector-triggered immunity (ETI) network > EDS1-PAD4/SAG101 signalling heterodimers

Genes assigned to this bin (2):
- LOC4346962 (protein EDS1L)
- LOC4349988 (lipase-like PAD4)
